Protein modification > cysteine disulfide formation > apoplast
Digitaria exilis, MapMan bin assignment (PLAZA 5.0)

Identifier: 18.12.4
Parent bin: Protein modification > cysteine disulfide formation
Child terms with annotated genes: Protein modification > cysteine disulfide formation > apoplast > atypical quiescin sulfhydryl oxidase (QSOX) (2)

Protein modification > cysteine disulfide formation > apoplast > atypical quiescin sulfhydryl oxidase (QSOX) (2):
- Dexi3B01G0017490
- Dexi3A01G0017030
